Ether lipid metabolism - Providencia zhijiangensis
KEGG pathway pzj00565
Organism: Providencia zhijiangensis (Prokaryotes > Bacteria > Enterobacteria > Providencia)
Genes are placed on KEGG's reference pathway by orthology. The organism may not use every step.
Only part of this genome's gene assignments is listed here.
Class: Metabolism > Lipid metabolism

## Reactions
- O-1-Alk-1-enyl-2-acyl-sn-glycero-3-phosphoethanolamine => 1-(1-Alkenyl)-sn-glycero-3-phosphoethanolamine. O-1-Alk-1-enyl-2-acyl-sn-glycero-3-phosphoethanolamine + H2O <=> 1-(1-Alkenyl)-sn-glycero-3-phosphoethanolamine + Carboxylate (R07379, EC 3.1.1.4). Catalysed by phospholipase A1/A2: pldA (QS795_016180).
- 1-Radyl-2-acyl-sn-glycero-3-phosphocholine => 1-Organyl-2-lyso-sn-glycero-3-phosphocholine. 1-Radyl-2-acyl-sn-glycero-3-phosphocholine + H2O <=> 1-Organyl-2-lyso-sn-glycero-3-phosphocholine + Carboxylate (R07387, EC 3.1.1.4). Catalysed by phospholipase A1/A2: pldA.
